Pinene, camphor and geraniol degradation - Labrys sp. KNU-23
KEGG pathway lne00907
Organism: Labrys sp. KNU-23 (Prokaryotes > Bacteria > Alphaproteobacteria > Labrys)
The steps and any description are KEGG's general ones. This genome's genes are matched to them by orthology.
Class: Metabolism > Metabolism of terpenoids and polyketides

## Reactions
  3-Hydroxy-3-(4-methylpent-3-en-1-yl)glutaryl-CoA => 7-Methyl-3-oxo-6-octenoyl-CoA. 3-Hydroxy-3-(4-methylpent-3-en-1-yl)glutaryl-CoA <=> 7-Methyl-3-oxo-6-octenoyl-CoA + Acetate (R08090, EC 4.1.3.4). Catalysed by hydroxymethylglutaryl-CoA lyase: FZC33_10510.
  (2E)-5-Methylhexa-2,4-dienoyl-CoA => 3-Hydroxy-5-methylhex-4-enoyl-CoA. (2E)-5-Methylhexa-2,4-dienoyl-CoA + H2O <=> 3-Hydroxy-5-methylhex-4-enoyl-CoA (R08093, EC 4.2.1.17). Catalysed by enoyl-CoA hydratase: FZC33_29600; 3-hydroxyacyl-CoA dehydrogenase / enoyl-CoA hydratase / 3-hydroxybutyryl-CoA epimerase: FZC33_25940.
  3-Hydroxy-5-methylhex-4-enoyl-CoA => 5-Methyl-3-oxo-4-hexenoyl-CoA. 3-Hydroxy-5-methylhex-4-enoyl-CoA + NAD+ <=> 5-Methyl-3-oxo-4-hexenoyl-CoA + NADH + H+ (R08094, EC 1.1.1.35). Catalysed by 3-hydroxyacyl-CoA dehydrogenase / enoyl-CoA hydratase / 3-hydroxybutyryl-CoA epimerase: FZC33_25940.
  cis-2-Methyl-5-isopropylhexa-2,5-dienoyl-CoA => 3-Hydroxy-2,6-dimethyl-5-methylene-heptanoyl-CoA. cis-2-Methyl-5-isopropylhexa-2,5-dienoyl-CoA + H2O <=> 3-Hydroxy-2,6-dimethyl-5-methylene-heptanoyl-CoA (R06411, EC 4.2.1.17). Catalysed by enoyl-CoA hydratase: FZC33_29600; 3-hydroxyacyl-CoA dehydrogenase / enoyl-CoA hydratase / 3-hydroxybutyryl-CoA epimerase: FZC33_25940.
  trans-2-Methyl-5-isopropylhexa-2,5-dienoyl-CoA => 3-Hydroxy-2,6-dimethyl-5-methylene-heptanoyl-CoA. trans-2-Methyl-5-isopropylhexa-2,5-dienoyl-CoA + H2O <=> 3-Hydroxy-2,6-dimethyl-5-methylene-heptanoyl-CoA (R06412, EC 4.2.1.17). Catalysed by enoyl-CoA hydratase: FZC33_29600; 3-hydroxyacyl-CoA dehydrogenase / enoyl-CoA hydratase / 3-hydroxybutyryl-CoA epimerase: FZC33_25940.
  Links (R)-(+)-Citronellal and Citronellate. (R)-(+)-Citronellal + NAD+ + H2O <=> Citronellate + NADH + H+ (R08087, EC 1.2.1.-). Catalysed by citronellol/citronellal dehydrogenase: FZC33_14300.
  Links (S)-(-)-Citronellal and Citronellate. (S)-(-)-Citronellal + NAD+ + H2O <=> Citronellate + NADH + H+ (R08096, EC 1.2.1.-). Catalysed by citronellol/citronellal dehydrogenase: FZC33_14300.
  Links beta-Citronellol and (R)-(+)-Citronellal. beta-Citronellol + NAD+ <=> (R)-(+)-Citronellal + NADH + H+ (R10125, EC 1.1.1.-). Catalysed by citronellol/citronellal dehydrogenase: FZC33_14300.
  Links (-)-Citronellol and (S)-(-)-Citronellal. (-)-Citronellol + NAD+ <=> (S)-(-)-Citronellal + NADH + H+ (R10126, EC 1.1.1.-). Catalysed by citronellol/citronellal dehydrogenase: FZC33_14300.
